Glycerophospholipid metabolism in Murdochiella massiliensis CSUR P1987
Subsystem of AGORA2 Murdochiella massiliensis CSUR P1987, a genome-scale metabolic model of Murdochiella massiliensis CSUR P1987, version 2.01. It holds 96 reactions and 7 genes.
Reactions are grouped by the subsystem they have in other AGORA2 strains.

1. myristoyl-1-acylglycerol-3-phosphate O-acyltransferase (ACOAAGPAT140), EC 2.3.1.51
   1-tetradecanoyl-sn-glycerol 3-phosphate + Tetradecanoyl-CoA (n-C14:0CoA) → CoA + 1,2-ditetradecanoyl-sn-glycerol 3-phosphate  (cytoplasm)
   Genes: BN3910_RS02415

2. CDP-diacylglycerol synthetase (n-C14:0) (DASYN140), EC 2.7.7.41
   CTP + H+ + 1,2-ditetradecanoyl-sn-glycerol 3-phosphate → CDP-1,2-ditetradecanoylglycerol + Diphosphate  (cytoplasm)
   Genes: BN3910_RS02105

3. Phosphatidylglycerol synthase (n-C14:0) (PGSA140), EC 2.7.8.5
   CDP-1,2-ditetradecanoylglycerol + Glycerol 3-phosphate → CMP + H+ + Phosphatidylglycerophosphate (ditetradecanoyl, n-C14:0)  (cytoplasm)
   Genes: BN3910_RS02215

4. stearoyl-1-acylglycerol-3-phosphate O-acyltransferase (ACOAAGPAT180), EC 2.3.1.51
   1-octadecanoyl-sn-glycerol 3-phosphate + Stearoyl-CoA (n-C18:0CoA) → CoA + 1,2-dioctadecanoyl-sn-glycerol 3-phosphate  (cytoplasm)
   Genes: BN3910_RS02415

5. CDP-diacylglycerol synthetase (n-C18:0) (DASYN180), EC 2.7.7.41
   CTP + H+ + 1,2-dioctadecanoyl-sn-glycerol 3-phosphate → CDP-1,2-dioctadecanoylglycerol + Diphosphate  (cytoplasm)
   Genes: BN3910_RS02105

6. Phosphatidylglycerol synthase (n-C18:0) (PGSA180), EC 2.7.8.5
   CDP-1,2-dioctadecanoylglycerol + Glycerol 3-phosphate → CMP + H+ + Phosphatidylglycerophosphate (dioctadecanoyl, n-C18:0)  (cytoplasm)
   Genes: BN3910_RS02215

7. phosphatidylglycerol phosphate phosphatase (n-C18:0) (PGPP180), EC 3.1.3.27
   H2O + Phosphatidylglycerophosphate (dioctadecanoyl, n-C18:0) → Phosphatidylglycerol (dioctadecanoyl, n-C18:0) + phosphate  (cytoplasm)

8. stearoyl-cardiolipin synthase (CLPNS180), EC 2.7.8.-
   2 Phosphatidylglycerol (dioctadecanoyl, n-C18:0) ⇌ cardiolipin (tetraoctadecanoyl, n-C18:0) + Glycerol  (cytoplasm)

9. Glycerol Kinase (GLYK), EC 2.7.1.30
   ATP + Glycerol → ADP + Glycerol 3-phosphate + H+  (cytoplasm)
   Genes: BN3910_RS03785

10. glycerol-3-phosphate acyltransferase (C12:0) (G3PAT120), EC 2.3.1.15
   Dodecanoyl-ACP (n-C12:0ACP) + Glycerol 3-phosphate → 1-acyl-sn-glycerol 3-phosphate(2-) + acyl carrier protein  (cytoplasm)
   Genes: BN3910_RS00530

11. 1-tetradecanoyl-sn-glycerol 3-phosphate O-acyltransferase (n-C12:0) (AGPAT120), EC 2.3.1.51
   1-acyl-sn-glycerol 3-phosphate(2-) + Dodecanoyl-ACP (n-C12:0ACP) → acyl carrier protein + 1,2-didodecanoyl-sn-glycerol 3-phosphate  (cytoplasm)
   Genes: BN3910_RS02415

12. CDP-diacylglycerol synthetase (n-C12:0) (DASYN120), EC 2.7.7.41
   CTP + H+ + 1,2-didodecanoyl-sn-glycerol 3-phosphate → CDP-1,2-didodecanoylglycerol + Diphosphate  (cytoplasm)
   Genes: BN3910_RS02105

13. Phosphatidylglycerol synthase (n-C12:0) (PGSA120), EC 2.7.8.5
   CDP-1,2-didodecanoylglycerol + Glycerol 3-phosphate → CMP + H+ + Phosphatidylglycerophosphate (didodecanoyl, n-C12:0)  (cytoplasm)
   Genes: BN3910_RS02215

14. Lysophospholipase L1 (2-acylglycerophosphotidate, n-C12:0) (LPLIPAL1A120), EC 3.1.1.5
   1-acyl-sn-glycerol 3-phosphate(2-) + H2O → laurate + Glycerol 3-phosphate + H+  (cytoplasm)
   Genes: BN3910_RS01035

15. glycerol-3-phosphate acyltransferase (C14:1) (G3PAT141), EC 2.3.1.15
   Glycerol 3-phosphate + cis-tetradec-7-enoyl-[acyl-carrier protein] (n-C14:1) → 1-tetradec-7-enoyl-sn-glycerol 3-phosphate + acyl carrier protein  (cytoplasm)
   Genes: BN3910_RS00530

16. 1-tetradec-7-enoyl-sn-glycerol 3-phosphate O-acyltransferase (n-C14:1) (AGPAT141), EC 2.3.1.51
   1-tetradec-7-enoyl-sn-glycerol 3-phosphate + cis-tetradec-7-enoyl-[acyl-carrier protein] (n-C14:1) → acyl carrier protein + 1,2-ditetradec-7-enoyl-sn-glycerol 3-phosphate  (cytoplasm)
   Genes: BN3910_RS02415

17. CDP-diacylglycerol synthetase (n-C14:1) (DASYN141), EC 2.7.7.41
   CTP + H+ + 1,2-ditetradec-7-enoyl-sn-glycerol 3-phosphate → CDP-1,2-ditetradec-7-enoylglycerol + Diphosphate  (cytoplasm)
   Genes: BN3910_RS02105

18. Phosphatidylglycerol synthase (n-C14:1) (PGSA141), EC 2.7.8.5
   CDP-1,2-ditetradec-7-enoylglycerol + Glycerol 3-phosphate → CMP + H+ + Phosphatidylglycerophosphate (ditetradec-7-enoyl, n-C14:1)  (cytoplasm)
   Genes: BN3910_RS02215

19. Lysophospholipase L1 (2-acylglycerophosphotidate, n-C14:1) (LPLIPAL1A141), EC 3.1.1.5
   1-tetradec-7-enoyl-sn-glycerol 3-phosphate + H2O → Glycerol 3-phosphate + H+ + tetradecenoate (n-C14:1)  (cytoplasm)
   Genes: BN3910_RS01035

20. glycerol-3-phosphate acyltransferase (C16:0) (G3PAT160), EC 2.3.1.15
   Glycerol 3-phosphate + Palmitoyl-ACP (n-C16:0ACP) → 1-hexadecanoyl-sn-glycerol 3-phosphate + acyl carrier protein  (cytoplasm)
   Genes: BN3910_RS00530

21. palmitoyl-1-acylglycerol-3-phosphate O-acyltransferase (ACOAAGPAT160), EC 2.3.1.51
   1-hexadecanoyl-sn-glycerol 3-phosphate + Palmitoyl-CoA (n-C16:0CoA) → CoA + 1,2-dihexadecanoyl-sn-glycerol 3-phosphate  (cytoplasm)
   Genes: BN3910_RS02415

22. CDP-diacylglycerol synthetase (n-C16:0) (DASYN160), EC 2.7.7.41
   CTP + H+ + 1,2-dihexadecanoyl-sn-glycerol 3-phosphate → CDP-1,2-dihexadecanoylglycerol + Diphosphate  (cytoplasm)
   Genes: BN3910_RS02105

23. Phosphatidylglycerol synthase (n-C16:0) (PGSA160), EC 2.7.8.5
   CDP-1,2-dihexadecanoylglycerol + Glycerol 3-phosphate → CMP + H+ + Phosphatidylglycerophosphate (dihexadecanoyl, n-C16:0)  (cytoplasm)
   Genes: BN3910_RS02215

24. 1-hexadecanoyl-sn-glycerol 3-phosphate O-acyltransferase (n-C16:0) (AGPAT160), EC 2.3.1.51
   1-hexadecanoyl-sn-glycerol 3-phosphate + Palmitoyl-ACP (n-C16:0ACP) → acyl carrier protein + 1,2-dihexadecanoyl-sn-glycerol 3-phosphate  (cytoplasm)
   Genes: BN3910_RS02415

25. Lysophospholipase L1 (2-acylglycerophosphotidate, n-C16:0) (LPLIPAL1A160), EC 3.1.1.5
   1-hexadecanoyl-sn-glycerol 3-phosphate + H2O → Glycerol 3-phosphate + H+ + Hexadecanoate (n-C16:0)  (cytoplasm)
   Genes: BN3910_RS01035

26. glycerol-3-phosphate cytidylyltransferase (G3PCT), EC 2.7.7.39
   CTP + Glycerol 3-phosphate + H+ → CDPglycerol + Diphosphate  (cytoplasm)

27. Glycerol-3-Phosphate Dehydrogenase (NAD) (G3PD1), EC 1.1.1.94
   Glycerol 3-phosphate + NAD+ ⇌ Dihydroxyacetone phosphate + H+ + NADH  (cytoplasm)
   Genes: BN3910_RS01450

28. glycerol-3-phosphate dehydrogenase (NADP) (G3PD2), EC 1.1.1.94
   Glycerol 3-phosphate + NADP+ → Dihydroxyacetone phosphate + H+ + NADPH  (cytoplasm)
   Genes: BN3910_RS01450

29. Phosphatidylglycerol synthase (n-C16:1) (PGSA161), EC 2.7.8.5
   CDP-1,2-dihexadec-9-enoylglycerol + Glycerol 3-phosphate → CMP + H+ + Phosphatidylglycerophosphate (dihexadec-9-enoyl, n-C16:1)  (cytoplasm)
   Genes: BN3910_RS02215

30. Phosphatidylglycerol synthase (n-C18:1) (PGSA181), EC 2.7.8.5
   CDP-1,2-dioctadec-11-enoylglycerol + Glycerol 3-phosphate → CMP + H+ + Phosphatidylglycerophosphate (dioctadec-11-enoyl, n-C18:1)  (cytoplasm)
   Genes: BN3910_RS02215

31. anteisopentadecanoyl-CDPdiacylglycerolsn-glycerol-3-phosphate 3-phosphatidyltransferase (PGSAAI15), EC 2.7.8.5
   CDP-1,2-dianteisopentadecanoylglycerol (12-methyl-tetradecanoyl, anteiso-C15) + Glycerol 3-phosphate → CMP + H+ + Phosphatidylglycerophosphate (12-methyl-tetradecanoyl, anteiso-C15)  (cytoplasm)
   Genes: BN3910_RS02215

32. anteisoheptadecanoyl-CDPdiacylglycerolsn-glycerol-3-phosphate 3-phosphatidyltransferase (PGSAAI17), EC 2.7.8.5
   CDP-1,2-dianteisoheptadecanoylglycerol (14-methyl-hexadecanoyl, anteiso-C17) + Glycerol 3-phosphate → CMP + H+ + Phosphatidylglycerophosphate (14-methyl-hexadecanoyl, anteiso-C17)  (cytoplasm)
   Genes: BN3910_RS02215

33. isotetradecanoyl-CDPdiacylglycerolsn-glycerol-3-phosphate 3-phosphatidyltransferase (PGSAI14), EC 2.7.8.5
   CDP-1,2-diisotetradecanoylglycerol (12-methyl-tridecanoyl, iso-C14) + Glycerol 3-phosphate → CMP + H+ + Phosphatidylglycerophosphate (12-methyltridecanoyl, iso-C14)  (cytoplasm)
   Genes: BN3910_RS02215

34. isopentadecanoyl-CDPdiacylglycerolsn-glycerol-3-phosphate 3-phosphatidyltransferase (PGSAI15), EC 2.7.8.5
   CDP-1,2-diisopentadecanoylglycerol (13-methyl-tetradecanoyl, iso-C15) + Glycerol 3-phosphate → CMP + H+ + Phosphatidylglycerophosphate (13-methyltetradecanoyl, iso-C15)  (cytoplasm)
   Genes: BN3910_RS02215

35. isohexadecanoyl-CDPdiacylglycerolsn-glycerol-3-phosphate 3-phosphatidyltransferase (PGSAI16), EC 2.7.8.5
   CDP-1,2-diisohexadecanoylglycerol (14-methyl-pentadecanoyl, iso-C16) + Glycerol 3-phosphate → CMP + H+ + Phosphatidylglycerophosphate (14-methylpentadecanoyl, iso-C16)  (cytoplasm)
   Genes: BN3910_RS02215

36. isoheptadecanoyl-CDPdiacylglycerolsn-glycerol-3-phosphate 3-phosphatidyltransferase (PGSAI17), EC 2.7.8.5
   CDP-1,2-diisoheptadecanoylglycerol (15-methyl-hexadecanoyl, iso-C17) + Glycerol 3-phosphate → CMP + H+ + Phosphatidylglycerophosphate (15-methyl-hexadecanoyl, iso-C17)  (cytoplasm)
   Genes: BN3910_RS02215

37. Phosphatidylserine syntase (n-C18:0) (PSSA180), EC 2.7.8.8
   CDP-1,2-dioctadecanoylglycerol + L-serine → CMP + H+ + phosphatidylserine (dioctadecanoyl, n-C18:0)  (cytoplasm)

38. Phosphatidylserine decarboxylase (n-C18:0) (PSD180), EC 4.1.1.65
   H+ + phosphatidylserine (dioctadecanoyl, n-C18:0) → CO2 + phosphatidylethanolamine (dioctadecanoyl, n-C18:0)  (cytoplasm)

39. anteisopentadecanoyl-1-acylglycerol-3-phosphate O-acyltransferase (ACOAAGPATAI15), EC 2.3.1.51
   1-anteisopentadecanoyl-sn-glycerol 3-phosphate (12-methyl-tetradecanoyl, anteiso-C15) + fa4coa,Anteiso-C15:0 CoA Anteisopentadecanoyl-CoA → CoA + H+ + 1,2-dianteisopentadecanoyl-sn-glycerol 3-phosphate (12-methyl-tetradecanoyl, anteiso-C15)  (cytoplasm)
   Genes: BN3910_RS02415

40. anteisopentadecanoyl-phosphatidate cytidylyltransferase (DASYNAI15), EC 2.7.7.41
   CTP + H+ + 1,2-dianteisopentadecanoyl-sn-glycerol 3-phosphate (12-methyl-tetradecanoyl, anteiso-C15) → CDP-1,2-dianteisopentadecanoylglycerol (12-methyl-tetradecanoyl, anteiso-C15) + Diphosphate  (cytoplasm)
   Genes: BN3910_RS02105

41. anteisoheptadecanoyl-1-acylglycerol-3-phosphate O-acyltransferase (ACOAAGPATAI17), EC 2.3.1.51
   1-anteisoheptadecanoyl-sn-glycerol 3-phosphate (14-methyl-hexadecanoyl, anteiso-C17) + fa12coa,Anteiso-C17:0 CoA Anteisoheptadecanoyl-CoA → CoA + 1,2-dianteisoheptadecanoyl-sn-glycerol 3-phosphate (14-methyl-hexadecanoyl, anteiso-C17)  (cytoplasm)
   Genes: BN3910_RS02415

42. anteisoheptadecanoyl-phosphatidate cytidylyltransferase (DASYNAI17), EC 2.7.7.41
   CTP + H+ + 1,2-dianteisoheptadecanoyl-sn-glycerol 3-phosphate (14-methyl-hexadecanoyl, anteiso-C17) → CDP-1,2-dianteisoheptadecanoylglycerol (14-methyl-hexadecanoyl, anteiso-C17) + Diphosphate  (cytoplasm)
   Genes: BN3910_RS02105

43. isotetradecanoyl-1-acylglycerol-3-phosphate O-acyltransferase (ACOAAGPATI14), EC 2.3.1.51
   1-isotetradecanoyl-sn-glycerol 3-phosphate (12-methyl-tridecanoyl, iso-C14) + fa1coa,Iso-C14:0 CoA Isotetradecanoyl-CoA → CoA + H+ + 1,2-diisotetradecanoyl-sn-glycerol 3-phosphate (12-methyl-tridecanoyl, iso-C14)  (cytoplasm)
   Genes: BN3910_RS02415

44. isotetradecanoyl-phosphatidate cytidylyltransferase (DASYNI14), EC 2.7.7.41
   CTP + H+ + 1,2-diisotetradecanoyl-sn-glycerol 3-phosphate (12-methyl-tridecanoyl, iso-C14) → CDP-1,2-diisotetradecanoylglycerol (12-methyl-tridecanoyl, iso-C14) + Diphosphate  (cytoplasm)
   Genes: BN3910_RS02105

45. isopentadecanoyl-1-acylglycerol-3-phosphate O-acyltransferase (ACOAAGPATI15), EC 2.3.1.51
   1-isopentadecanoyl-sn-glycerol 3-phosphate (13-methyl-tetradecanoyl, iso-C15) + fa3coa,Iso-C15:0 CoA Isopentadecanoyl-CoA → CoA + H+ + 1,2-diisopentadecanoyl-sn-glycerol 3-phosphate (13-methyl-tetradecanoyl, iso-C15)  (cytoplasm)
   Genes: BN3910_RS02415

46. isopentadecanoyl-phosphatidate cytidylyltransferase (DASYNI15), EC 2.7.7.41
   CTP + H+ + 1,2-diisopentadecanoyl-sn-glycerol 3-phosphate (13-methyl-tetradecanoyl, iso-C15) → CDP-1,2-diisopentadecanoylglycerol (13-methyl-tetradecanoyl, iso-C15) + Diphosphate  (cytoplasm)
   Genes: BN3910_RS02105

47. isohexadecanoyl-1-acylglycerol-3-phosphate O-acyltransferase (ACOAAGPATI16), EC 2.3.1.51
   1-isohexadecanoyl-sn-glycerol 3-phosphate (14-methyl-pentadecanoyl, iso-C16) + fa6coa,Iso-C16:0 CoA Isohexadecanoyl-CoA → CoA + H+ + 1,2-diisohexadecanoyl-sn-glycerol 3-phosphate (14-methyl-pentadecanoyl, iso-C16)  (cytoplasm)
   Genes: BN3910_RS02415

48. isohexadecanoyl-phosphatidate cytidylyltransferase (DASYNI16), EC 2.7.7.41
   CTP + H+ + 1,2-diisohexadecanoyl-sn-glycerol 3-phosphate (14-methyl-pentadecanoyl, iso-C16) → CDP-1,2-diisohexadecanoylglycerol (14-methyl-pentadecanoyl, iso-C16) + Diphosphate  (cytoplasm)
   Genes: BN3910_RS02105

49. isoheptadecanoyl-1-acylglycerol-3-phosphate O-acyltransferase (ACOAAGPATI17), EC 2.3.1.51
   1-isoheptadecanoyl-sn-glycerol 3-phosphate (15-methyl-hexadecanoyl, iso-C17) + fa11coa, Iso-C17:0 CoA Isoheptadecanoyl-CoA → CoA + 1,2-diisoheptadecanoyl-sn-glycerol 3-phosphate (15-methyl-hexadecanoyl, iso-C17)  (cytoplasm)
   Genes: BN3910_RS02415

50. isoheptadecanoyl-phosphatidate cytidylyltransferase (DASYNI17), EC 2.7.7.41
   CTP + H+ + 1,2-diisoheptadecanoyl-sn-glycerol 3-phosphate (15-methyl-hexadecanoyl, iso-C17) → CDP-1,2-diisoheptadecanoylglycerol (15-methyl-hexadecanoyl, iso-C17) + Diphosphate  (cytoplasm)
   Genes: BN3910_RS02105

51. 1-tetradecanoyl-sn-glycerol 3-phosphate O-acyltransferase (n-C14:0) (AGPAT140), EC 2.3.1.51
   1-tetradecanoyl-sn-glycerol 3-phosphate + Myristoyl-ACP (n-C14:0ACP) → acyl carrier protein + 1,2-ditetradecanoyl-sn-glycerol 3-phosphate  (cytoplasm)
   Genes: BN3910_RS02415

52. 1-hexadec-7-enoyl-sn-glycerol 3-phosphate O-acyltransferase (n-C16:1) (AGPAT161), EC 2.3.1.51
   1-hexadec-9-enoyl-sn-glycerol 3-phosphate + cis-hexadec-9-enoyl-[acyl-carrier protein] (n-C16:1) → acyl carrier protein + 1,2-dihexadec-9-enoyl-sn-glycerol 3-phosphate  (cytoplasm)
   Genes: BN3910_RS02415

53. CDP-diacylglycerol synthetase (n-C16:1) (DASYN161), EC 2.7.7.41
   CTP + H+ + 1,2-dihexadec-9-enoyl-sn-glycerol 3-phosphate → CDP-1,2-dihexadec-9-enoylglycerol + Diphosphate  (cytoplasm)
   Genes: BN3910_RS02105

54. 1-octadecanoyl-sn-glycerol 3-phosphate O-acyltransferase (n-C18:0) (AGPAT180), EC 2.3.1.51
   1-octadecanoyl-sn-glycerol 3-phosphate + Octadecanoyl-ACP (n-C18:0ACP) → acyl carrier protein + 1,2-dioctadecanoyl-sn-glycerol 3-phosphate  (cytoplasm)
   Genes: BN3910_RS02415

55. 1-octadec-7-enoyl-sn-glycerol 3-phosphate O-acyltransferase (n-C18:1) (AGPAT181), EC 2.3.1.51
   1-octadec-11-enoyl-sn-glycerol 3-phosphate + cis-octadec-11-enoyl-[acyl-carrier protein] (n-C18:1) → acyl carrier protein + 1,2-dioctadec-11-enoyl-sn-glycerol 3-phosphate  (cytoplasm)
   Genes: BN3910_RS02415

56. CDP-diacylglycerol synthetase (n-C18:1) (DASYN181), EC 2.7.7.41
   CTP + H+ + 1,2-dioctadec-11-enoyl-sn-glycerol 3-phosphate → CDP-1,2-dioctadec-11-enoylglycerol + Diphosphate  (cytoplasm)
   Genes: BN3910_RS02105

57. diacylglycerol kinase (n-C18:0) (DAGK180), EC 2.7.1.107
   1,2-Diacyl-sn-glycerol (dioctadecanoyl, n-C18:0) + ATP → ADP + H+ + 1,2-dioctadecanoyl-sn-glycerol 3-phosphate  (cytoplasm)

58. Lysophospholipase L1 (2-acylglycerophosphotidate, n-C14:0) (LPLIPAL1A140), EC 3.1.1.5
   1-tetradecanoyl-sn-glycerol 3-phosphate + H2O → Glycerol 3-phosphate + H+ + tetradecanoate (n-C14:0)  (cytoplasm)
   Genes: BN3910_RS01035

59. Lysophospholipase L1 (2-acylglycerophosphotidate, n-C16:1) (LPLIPAL1A161), EC 3.1.1.5
   1-hexadec-9-enoyl-sn-glycerol 3-phosphate + H2O → Glycerol 3-phosphate + H+ + Hexadecenoate (n-C16:1)  (cytoplasm)
   Genes: BN3910_RS01035

60. Lysophospholipase L1 (2-acylglycerophosphotidate, n-C18:0) (LPLIPAL1A180), EC 3.1.1.5
   1-octadecanoyl-sn-glycerol 3-phosphate + H2O → Glycerol 3-phosphate + H+ + octadecanoate (n-C18:0)  (cytoplasm)
   Genes: BN3910_RS01035

61. Lysophospholipase L1 (2-acylglycerophosphotidate, n-C18:1) (LPLIPAL1A181), EC 3.1.1.5
   1-octadec-11-enoyl-sn-glycerol 3-phosphate + H2O → Glycerol 3-phosphate + H+ + octadecenoate (n-C18:1)  (cytoplasm)
   Genes: BN3910_RS01035

62. Lysophospholipase L1 (2-acylglycerophosphoethanolamine, n-C12:0) (LPLIPAL1E120), EC 3.1.1.5
   1-Acyl-sn-glycero-3-phosphoethanolamine (n-C12:0) + H2O → laurate + sn-Glycero-3-phosphoethanolamine + H+  (cytoplasm)
   Genes: BN3910_RS01035

63. Lysophospholipase L1 (2-acylglycerophosphoethanolamine, n-C14:0) (LPLIPAL1E140), EC 3.1.1.5
   1-Acyl-sn-glycero-3-phosphoethanolamine (n-C14:0) + H2O → sn-Glycero-3-phosphoethanolamine + H+ + tetradecanoate (n-C14:0)  (cytoplasm)
   Genes: BN3910_RS01035

64. Lysophospholipase L1 (2-acylglycerophosphoethanolamine, n-C14:1) (LPLIPAL1E141), EC 3.1.1.5
   1-Acyl-sn-glycero-3-phosphoethanolamine (n-C14:1) + H2O → sn-Glycero-3-phosphoethanolamine + H+ + tetradecenoate (n-C14:1)  (cytoplasm)
   Genes: BN3910_RS01035

65. Lysophospholipase L1 (2-acylglycerophosphoethanolamine, n-C16:0) (LPLIPAL1E160), EC 3.1.1.5
   1-Acyl-sn-glycero-3-phosphoethanolamine (n-C16:0) + H2O → sn-Glycero-3-phosphoethanolamine + H+ + Hexadecanoate (n-C16:0)  (cytoplasm)
   Genes: BN3910_RS01035

66. Lysophospholipase L1 (2-acylglycerophosphoethanolamine, n-C16:1) (LPLIPAL1E161), EC 3.1.1.5
   1-Acyl-sn-glycero-3-phosphoethanolamine (n-C16:1) + H2O → sn-Glycero-3-phosphoethanolamine + H+ + Hexadecenoate (n-C16:1)  (cytoplasm)
   Genes: BN3910_RS01035

67. Lysophospholipase L1 (2-acylglycerophosphoethanolamine, n-C18:0) (LPLIPAL1E180), EC 3.1.1.5
   1-Acyl-sn-glycero-3-phosphoethanolamine (n-C18:0) + H2O → sn-Glycero-3-phosphoethanolamine + H+ + octadecanoate (n-C18:0)  (cytoplasm)
   Genes: BN3910_RS01035

68. Lysophospholipase L1 (2-acylglycerophosphoethanolamine, n-C18:1) (LPLIPAL1E181), EC 3.1.1.5
   1-Acyl-sn-glycero-3-phosphoethanolamine (n-C18:1) + H2O → sn-Glycero-3-phosphoethanolamine + H+ + octadecenoate (n-C18:1)  (cytoplasm)
   Genes: BN3910_RS01035

69. Lysophospholipase L1 (2-acylglycerophosphoglycerol, n-C12:0) (LPLIPAL1G120), EC 3.1.1.5
   1-Acyl-sn-glycero-3-phosphoglycerol (n-C12:0) + H2O → laurate + Glycerophosphoglycerol + H+  (cytoplasm)
   Genes: BN3910_RS01035

70. Lysophospholipase L1 (2-acylglycerophosphoglycerol, n-C14:0) (LPLIPAL1G140), EC 3.1.1.5
   1-Acyl-sn-glycero-3-phosphoglycerol (n-C14:0) + H2O → Glycerophosphoglycerol + H+ + tetradecanoate (n-C14:0)  (cytoplasm)
   Genes: BN3910_RS01035

71. Lysophospholipase L1 (2-acylglycerophosphoglycerol, n-C14:1) (LPLIPAL1G141), EC 3.1.1.5
   1-Acyl-sn-glycero-3-phosphoglycerol (n-C14:1) + H2O → Glycerophosphoglycerol + H+ + tetradecenoate (n-C14:1)  (cytoplasm)
   Genes: BN3910_RS01035

72. Lysophospholipase L1 (2-acylglycerophosphoglycerol, n-C16:0) (LPLIPAL1G160), EC 3.1.1.5
   1-Acyl-sn-glycero-3-phosphoglycerol (n-C16:0) + H2O → Glycerophosphoglycerol + H+ + Hexadecanoate (n-C16:0)  (cytoplasm)
   Genes: BN3910_RS01035

73. Lysophospholipase L1 (2-acylglycerophosphoglycerol, n-C16:1) (LPLIPAL1G161), EC 3.1.1.5
   1-Acyl-sn-glycero-3-phosphoglycerol (n-C16:1) + H2O → Glycerophosphoglycerol + H+ + Hexadecenoate (n-C16:1)  (cytoplasm)
   Genes: BN3910_RS01035

74. Lysophospholipase L1 (2-acylglycerophosphoglycerol, n-C18:0) (LPLIPAL1G180), EC 3.1.1.5
   1-Acyl-sn-glycero-3-phosphoglycerol (n-C18:0) + H2O → Glycerophosphoglycerol + H+ + octadecanoate (n-C18:0)  (cytoplasm)
   Genes: BN3910_RS01035

75. Lysophospholipase L1 (2-acylglycerophosphoglycerol, n-C18:1) (LPLIPAL1G181), EC 3.1.1.5
   1-Acyl-sn-glycero-3-phosphoglycerol (n-C18:1) + H2O → Glycerophosphoglycerol + H+ + octadecenoate (n-C18:1)  (cytoplasm)
   Genes: BN3910_RS01035

76. Lysophospholipase L2 (2-acylglycerophosphotidate, n-C12:0) (LPLIPAL2A120), EC 3.1.1.5
   2-dodecanoyl-sn-glycerol 3-phosphate + H2O → laurate + Glycerol 3-phosphate + 2 H+  (cytoplasm)
   Genes: BN3910_RS01035

77. Lysophospholipase L2 (2-acylglycerophosphotidate, n-C14:0) (LPLIPAL2A140), EC 3.1.1.5
   2-tetradecanoyl-sn-glycerol 3-phosphate + H2O → Glycerol 3-phosphate + 2 H+ + tetradecanoate (n-C14:0)  (cytoplasm)
   Genes: BN3910_RS01035

78. Lysophospholipase L2 (2-acylglycerophosphotidate, n-C14:1) (LPLIPAL2A141), EC 3.1.1.5
   2-tetradec-7-enoyl-sn-glycerol 3-phosphate + H2O → Glycerol 3-phosphate + 2 H+ + tetradecenoate (n-C14:1)  (cytoplasm)
   Genes: BN3910_RS01035

79. Lysophospholipase L2 (2-acylglycerophosphotidate, n-C16:0) (LPLIPAL2A160), EC 3.1.1.5
   2-hexadecanoyl-sn-glycerol 3-phosphate + H2O → Glycerol 3-phosphate + 2 H+ + Hexadecanoate (n-C16:0)  (cytoplasm)
   Genes: BN3910_RS01035

80. Lysophospholipase L2 (2-acylglycerophosphotidate, n-C16:1) (LPLIPAL2A161), EC 3.1.1.5
   2-hexadec-9-enoyl-sn-glycerol 3-phosphate + H2O → Glycerol 3-phosphate + 2 H+ + Hexadecenoate (n-C16:1)  (cytoplasm)
   Genes: BN3910_RS01035

81. Lysophospholipase L2 (2-acylglycerophosphotidate, n-C18:0) (LPLIPAL2A180), EC 3.1.1.5
   2-octadecanoyl-sn-glycerol 3-phosphate + H2O → Glycerol 3-phosphate + 2 H+ + octadecanoate (n-C18:0)  (cytoplasm)
   Genes: BN3910_RS01035

82. Lysophospholipase L2 (2-acylglycerophosphotidate, n-C18:1) (LPLIPAL2A181), EC 3.1.1.5
   2-octadec-11-enoyl-sn-glycerol 3-phosphate + H2O → Glycerol 3-phosphate + 2 H+ + octadecenoate (n-C18:1)  (cytoplasm)
   Genes: BN3910_RS01035

83. Lysophospholipase L2 (2-acylglycerophosphoethanolamine, n-C12:0) (LPLIPAL2E120), EC 3.1.1.5
   2-Acyl-sn-glycero-3-phosphoethanolamine (n-C12:0) + H2O → laurate + sn-Glycero-3-phosphoethanolamine + H+  (cytoplasm)
   Genes: BN3910_RS01035

84. Lysophospholipase L2 (2-acylglycerophosphoethanolamine, n-C14:0) (LPLIPAL2E140), EC 3.1.1.5
   2-Acyl-sn-glycero-3-phosphoethanolamine (n-C14:0) + H2O → sn-Glycero-3-phosphoethanolamine + H+ + tetradecanoate (n-C14:0)  (cytoplasm)
   Genes: BN3910_RS01035

85. Lysophospholipase L2 (2-acylglycerophosphoethanolamine, n-C14:1) (LPLIPAL2E141), EC 3.1.1.5
   2-Acyl-sn-glycero-3-phosphoethanolamine (n-C14:1) + H2O → sn-Glycero-3-phosphoethanolamine + H+ + tetradecenoate (n-C14:1)  (cytoplasm)
   Genes: BN3910_RS01035

86. Lysophospholipase L2 (2-acylglycerophosphoethanolamine, n-C16:0) (LPLIPAL2E160), EC 3.1.1.5
   2-Acyl-sn-glycero-3-phosphoethanolamine (n-C16:0) + H2O → sn-Glycero-3-phosphoethanolamine + H+ + Hexadecanoate (n-C16:0)  (cytoplasm)
   Genes: BN3910_RS01035

87. Lysophospholipase L2 (2-acylglycerophosphoethanolamine, n-C16:1) (LPLIPAL2E161), EC 3.1.1.5
   2-Acyl-sn-glycero-3-phosphoethanolamine (n-C16:1) + H2O → sn-Glycero-3-phosphoethanolamine + H+ + Hexadecenoate (n-C16:1)  (cytoplasm)
   Genes: BN3910_RS01035

88. Lysophospholipase L2 (2-acylglycerophosphoethanolamine, n-C18:0) (LPLIPAL2E180), EC 3.1.1.5
   2-Acyl-sn-glycero-3-phosphoethanolamine (n-C18:0) + H2O → sn-Glycero-3-phosphoethanolamine + H+ + octadecanoate (n-C18:0)  (cytoplasm)
   Genes: BN3910_RS01035

89. Lysophospholipase L2 (2-acylglycerophosphoethanolamine, n-C18:1) (LPLIPAL2E181), EC 3.1.1.5
   2-Acyl-sn-glycero-3-phosphoethanolamine (n-C18:1) + H2O → sn-Glycero-3-phosphoethanolamine + H+ + octadecenoate (n-C18:1)  (cytoplasm)
   Genes: BN3910_RS01035

90. Lysophospholipase L2 (2-acylglycerophosphoglycerol, n-C12:0) (LPLIPAL2G120), EC 3.1.1.5
   2-Acyl-sn-glycero-3-phosphoglycerol (n-C12:0) + H2O → laurate + Glycerophosphoglycerol + H+  (cytoplasm)
   Genes: BN3910_RS01035

91. Lysophospholipase L2 (2-acylglycerophosphoglycerol, n-C14:0) (LPLIPAL2G140), EC 3.1.1.5
   2-Acyl-sn-glycero-3-phosphoglycerol (n-C14:0) + H2O → Glycerophosphoglycerol + H+ + tetradecanoate (n-C14:0)  (cytoplasm)
   Genes: BN3910_RS01035

92. Lysophospholipase L2 (2-acylglycerophosphoglycerol, n-C14:1) (LPLIPAL2G141), EC 3.1.1.5
   2-Acyl-sn-glycero-3-phosphoglycerol (n-C14:1) + H2O → Glycerophosphoglycerol + H+ + tetradecenoate (n-C14:1)  (cytoplasm)
   Genes: BN3910_RS01035

93. Lysophospholipase L2 (2-acylglycerophosphoglycerol, n-C16:0) (LPLIPAL2G160), EC 3.1.1.5
   2-Acyl-sn-glycero-3-phosphoglycerol (n-C16:0) + H2O → Glycerophosphoglycerol + H+ + Hexadecanoate (n-C16:0)  (cytoplasm)
   Genes: BN3910_RS01035

94. Lysophospholipase L2 (2-acylglycerophosphoglycerol, n-C16:1) (LPLIPAL2G161), EC 3.1.1.5
   2-Acyl-sn-glycero-3-phosphoglycerol (n-C16:1) + H2O → Glycerophosphoglycerol + H+ + Hexadecenoate (n-C16:1)  (cytoplasm)
   Genes: BN3910_RS01035

95. Lysophospholipase L2 (2-acylglycerophosphoglycerol, n-C18:0) (LPLIPAL2G180), EC 3.1.1.5
   2-Acyl-sn-glycero-3-phosphoglycerol (n-C18:0) + H2O → Glycerophosphoglycerol + H+ + octadecanoate (n-C18:0)  (cytoplasm)
   Genes: BN3910_RS01035

96. Lysophospholipase L2 (2-acylglycerophosphoglycerol, n-C18:1) (LPLIPAL2G181), EC 3.1.1.5
   2-Acyl-sn-glycero-3-phosphoglycerol (n-C18:1) + H2O → Glycerophosphoglycerol + H+ + octadecenoate (n-C18:1)  (cytoplasm)
   Genes: BN3910_RS01035